One subsystem of AGORA2 Alkalibaculum bacchi DSM 22112 Ga0244545 101, a genome-scale metabolic model of Alkalibaculum bacchi DSM 22112 Ga0244545 101, version 2.01: 15 reactions and 12 genes.

1. L-aspartate oxidase, EC 1.4.3.16
   L-aspartate + H2O + O2 -> Hydrogen peroxide + Ammonium + Oxaloacetate  (cytosol)
   Genes: DES36_RS03800

2. L-aspartate oxidase, EC 1.4.3.16
   L-aspartate + Fumarate -> H+ + Iminoaspartate + Succinate  (cytosol)

3. quinolinate synthase, EC 4.1.99.-
   Dihydroxyacetone phosphate + Iminoaspartate -> 2 H2O + phosphate + quinolinate(2-)  (cytosol)
   Genes: DES36_RS03805

4. Nicotinate-Nucleotide Diphosphorylase (Carboxylating), EC 2.4.2.19
   2 H+ + 5-Phospho-alpha-D-ribose 1-diphosphate + quinolinate(2-) -> CO2 + Nicotinate D-ribonucleotide + Diphosphate  (cytosol)
   Genes: DES36_RS03795

5. Nicotinate-Nucleotide Adenylyltransferase, EC 2.7.7.1, 2.7.7.18
   ATP + H+ + Nicotinate D-ribonucleotide -> Deamino-NAD+ + Diphosphate  (cytosol)
   Genes: DES36_RS02335

6. NAD synthase (nh3), EC 6.3.1.5, 6.3.5.1
   ATP + Deamino-NAD+ + Ammonium -> AMP + H+ + NAD+ + Diphosphate  (cytosol)
   Genes: DES36_RS00045

7. NAD Synthase (Glutamine-Hydrolysing), EC 6.3.5.1
   ATP + Deamino-NAD+ + L-glutamine + H2O -> AMP + L-glutamate + H+ + NAD+ + Diphosphate  (cytosol)
   Genes: DES36_RS00045

8. Nicotinate-nucleotide dimethylbenzimidazole phosphoribosyltransferase, EC 2.4.2.21
   5,6-Dimethylbenzimidazole + Nicotinate D-ribonucleotide -> N1-(5-Phospho-alpha-D-ribosyl)-5,6-dimethylbenzimidazole + H+ + Nicotinate  (cytosol)
   Genes: DES36_RS04990 or DES36_RS11600

9. NAPRTase, EC 2.4.2.11
   H+ + Nicotinate + 5-Phospho-alpha-D-ribose 1-diphosphate -> Nicotinate D-ribonucleotide + Diphosphate  (cytosol)
   Genes: DES36_RS09145

10. nucleotide phosphatase, EC 2.4.2.1
   H+ + Nicotinate + alpha-D-Ribose 1-phosphate <-> Nicotinate D-ribonucleoside + phosphate  (cytosol)
   Genes: DES36_RS09010 or DES36_RS11905

11. L-aspartate oxidase, EC 1.4.3.16
   L-aspartate + O2 -> Hydrogen peroxide + H+ + Iminoaspartate  (cytosol)
   Genes: DES36_RS03800

12. NAD Kinase, EC 2.7.1.23
   ATP + NAD+ -> ADP + H+ + NADP+  (cytosol)
   Genes: DES36_RS10035

13. NAD kinase (dTTP), EC 2.7.1.23
   dTTP + NAD+ -> dTDP + H+ + NADP+  (cytosol)
   Genes: DES36_RS10035

14. Purine-Nucleoside Phosphorylase, EC 2.4.2.-, 2.4.2.1
   phosphate + N-Ribosylnicotinamide <-> H+ + Nicotinamide + alpha-D-Ribose 1-phosphate  (cytosol)
   Genes: DES36_RS09010 or DES36_RS11905

15. nicotinamidase, EC 3.5.1.19
   H2O + Nicotinamide -> Nicotinate + Ammonium  (cytosol)
   Genes: DES36_RS06815

Genes: DES36_RS03800, DES36_RS10035, DES36_RS00045, DES36_RS09145, DES36_RS06815, DES36_RS02335, DES36_RS04990, DES36_RS11600, DES36_RS03795, DES36_RS09010, DES36_RS11905, DES36_RS03805

Subsystem: NAD metabolism